Agmatine biosynthesis in Abrus precatorius

Class: Amine and polyamine biosynthesis. Proteins placed by automatic annotation (unreviewed entries).

Sub-pathway: agmatine from L-arginine
Step 1 of 1: arginine decarboxylase (EC 4.1.1.19). Genes: LOC113864520 (A0A8B8LCS7), LOC113865971 (A0A8B8LMJ9)
  L-arginine + H(+) = agmatine + CO2 [RHEA:17641]
